A KEGG organism pathway
Organism: Metabacillus sediminis (Prokaryotes > Bacteria > Bacilli > Metabacillus)
Genes are placed on KEGG's reference pathway by orthology. The organism may not use every step.
Only part of this genome's gene assignments is listed here.

[Reaction sequence 1]
Step 1: Glycine + Lipoylprotein <=> [Protein]-S8-aminomethyldihydrolipoyllysine + CO2 (R03425, EC 1.4.4.2). Catalysed by glycine cleavage system P protein (glycine dehydrogenase) subunit 1: gcvPA (WCV65_13265).
Step 2: [Protein]-S8-aminomethyldihydrolipoyllysine + Tetrahydrofolate <=> Dihydrolipoylprotein + 5,10-Methylenetetrahydrofolate + Ammonia (R04125, EC 2.1.2.10). Catalysed by glycine cleavage system T protein (aminomethyltransferase): gcvT (WCV65_13270).
Step 3: Dihydrolipoylprotein => Lipoylprotein. Dihydrolipoylprotein + NAD+ <=> Lipoylprotein + NADH + H+ (R03815, EC 1.8.1.4). Catalysed by dihydrolipoyl dehydrogenase: lpdA (WCV65_08995).
Step 4: From the substrate of step 2: Glycine + Tetrahydrofolate => Ammonia + 5,10-Methylenetetrahydrofolate. Glycine + Tetrahydrofolate + NAD+ <=> 5,10-Methylenetetrahydrofolate + Ammonia + CO2 + NADH + H+ (R01221, EC 1.4.1.27). Catalysed by glycine cleavage system P protein (glycine dehydrogenase) subunit 1: gcvPA; dihydrolipoyl dehydrogenase: lpdA; glycine cleavage system T protein (aminomethyltransferase): gcvT; glycine cleavage system H protein: gcvH (WCV65_17555).

[Reaction sequence 2 (genes listed for only part of it)]
Step 1: 3-Phospho-D-glycerate <=> 3-Phosphonooxypyruvate. 3-Phospho-D-glycerate + NAD+ <=> 3-Phosphonooxypyruvate + NADH + H+ (R01513, EC 1.1.1.95). Catalysed by D-3-phosphoglycerate dehydrogenase / 2-oxoglutarate reductase: serA (WCV65_12390).
Step 2: 3-Phosphonooxypyruvate <=> O-Phospho-L-serine. O-Phospho-L-serine + 2-Oxoglutarate <=> 3-Phosphonooxypyruvate + L-Glutamate (R04173, EC 2.6.1.52). Catalysed by phosphoserine aminotransferase: serC (WCV65_06105).
Step 3: O-Phospho-L-serine => L-Serine. Reaction R00582.

[Further reactions]
- 4-Phospho-L-aspartate => L-Aspartate 4-semialdehyde. L-Aspartate 4-semialdehyde + Orthophosphate + NADP+ <=> 4-Phospho-L-aspartate + NADPH + H+ (R02291, EC 1.2.1.11). Catalysed by aspartate-semialdehyde dehydrogenase: asd (WCV65_10170).
- L-Homoserine => O-Phospho-L-homoserine. ATP + L-Homoserine <=> ADP + O-Phospho-L-homoserine (R01771, EC 2.7.1.39). Catalysed by homoserine kinase: thrB (WCV65_17355).
- Glycine <=> L-Serine. 5,10-Methylenetetrahydrofolate + Glycine + H2O <=> Tetrahydrofolate + L-Serine (R00945, EC 2.1.2.1). Catalysed by glycine hydroxymethyltransferase: glyA (WCV65_19860).
- L-Serine => Pyruvate. L-Serine <=> Pyruvate + Ammonia (R00220, EC 4.3.1.17, 4.3.1.19). Catalysed by L-serine dehydratase: sdaAB (WCV65_09705), sdaAA (WCV65_09710); threonine dehydratase: ilvA (WCV65_11655).
- L-Threonine => 2-Oxobutanoate. L-Threonine <=> 2-Oxobutanoate + Ammonia (R00996, EC 4.3.1.19). Catalysed by threonine dehydratase: ilvA.
- L-Threonine => L-2-Amino-3-oxobutanoic acid. L-Threonine + NAD+ <=> L-2-Amino-3-oxobutanoic acid + NADH + H+ (R01465, EC 1.1.1.103). Catalysed by threonine 3-dehydrogenase: tdh (WCV65_10325).
- L-Serine => L-Tryptophan. L-Serine + Indoleglycerol phosphate <=> L-Tryptophan + D-Glyceraldehyde 3-phosphate + H2O (R02722, EC 4.2.1.20). Catalysed by tryptophan synthase alpha chain: trpA (WCV65_12135).
- D-Glycerate => 2-Phospho-D-glycerate. D-Glycerate + ATP <=> 2-Phospho-D-glycerate + ADP (R08572, EC 2.7.1.165). Catalysed by glycerate 2-kinase: WCV65_02155.
- 2-Phospho-D-glycerate <=> 3-Phospho-D-glycerate (R01518, EC 5.4.2.11, 5.4.2.12). Catalysed by 2,3-bisphosphoglycerate-dependent phosphoglycerate mutase: WCV65_03645; 2,3-bisphosphoglycerate-independent phosphoglycerate mutase: gpmI (WCV65_18070).

The pathway described above: Glycine, serine and threonine metabolism - Metabacillus sediminis
KEGG pathway msee00260
Class: Metabolism > Amino acid metabolism
